Organism: Rosa multiflora
Source: RmultifloraCyc enzyme list, placed on PMN pathways by enzyme name (computationally predicted pathway/genome database)

Reactions in order:
1. geranyl diphosphate => (+)-bornyl-diphosphate (EC 5.5.1.8)
   no enzyme is linked to this step in the database
2. (+)-bornyl-diphosphate + H2O => (+)-borneol + diphosphate (EC 3.1.3)
   no enzyme is linked to this step in the database
3. (+)-borneol + NAD+ => (+)-camphor + NADH + H+ (EC 1.1.1.198)
   enzyme: (+)-borneol dehydrogenase, encoded by RMU_SC0002310.1_G000004, RMU_SC0003093.1_G000023, RMU_SC0003154.1_G000029

Genes (3): RMU_SC0002310.1_G000004, RMU_SC0003093.1_G000023, RMU_SC0003154.1_G000029

The pathway described above is: (+)-camphor biosynthesis

Identifier: PWY-6990
Synonyms: (R)-camphor biosynthesis
Pathway class: Camphor Biosynthesis
Linked pathways: geranyl diphosphate -> geranyl diphosphate biosynthesis
Evidence in the reference record: computational

Summary (from the reference record of this pathway):
Camphor is a bicyclic monoterpene with a characteristic pungent odor and taste. Two enantiomers occur naturally - (+)-camphor, which is produced by several trees, including the camphor tree (Cinnamomum camphora), and (-)-camphor, which is found in essential oils of several plants (see (-)-camphor biosynthesis). (+)-camphor is one of the major components of the volatile oil of sage (Salvia officinalis), where it appears to function as a phytotoxin inhibiting the growth of competing grasses. Immature sage leaves synthesize and accumulate camphor most rapidly, and the camphor content of the leaves increases as they expand [PMID 16661761]. The first proposal for a pathway for (+)-camphor biosynthesis suggested that neryl diphosphate was converted to (+)-borneol, which was then dehydrogenated to camphor [PMID 10906]. Subsequent studies showed that a cyclic pyrophosphate intermediate was involved [PMID 921300] and that the preferred precursor was geranyl diphosphate, rather than neryl diphosphate [PMID 42356], leading to the pathway described here. The first pathway enzyme to be partially purifed and characterized was (+)-borneol dehydrogenase, which catalyzes the last step in the pathway [PMID 677891]. This was followed by a partial purification of (+)-bornyl-diphosphate diphosphatase [PMID 42357] and (+)-bornyl diphosphate synthase [PMID 42356, 9614092].
